ecMitoYeast_batch_w_carriers (mitoYeast-GEM): Fatty acid degradation (part 2 of 2)
Organism: Saccharomyces cerevisiae S288C
188 reactions and 19 genes.

105. acetyl-CoA C-acetyltransferase (No1) (r_0103No1)
   2 acetyl-CoA + 3.0864e-07 holo_prot_P41338 -> acetoacetyl-CoA + CoA  (cytoplasm)
   Genes: ERG10 [YPL028W]

106. acetyl-CoA C-acetyltransferase (reversible) (No1) (r_0103_REVNo1)
   acetoacetyl-CoA + CoA + 5.5556e-11 holo_prot_P41338 -> 2 acetyl-CoA  (cytoplasm)
   Genes: ERG10 [YPL028W]

107. alcohol dehydrogenase (ethanol to acetaldehyde) (No1) (r_0163No1)
   ethanol + NAD + 1.9425e-06 holo_prot_P00331 -> acetaldehyde + H+ + NADH  (cytoplasm)
   Genes: ADH2 [YMR303C]

108. alcohol dehydrogenase, (acetaldehyde to ethanol) (arm) (arm_r_2115)
   acetaldehyde + H+ + NADH -> pmet_r_2115  (cytoplasm)
   Genes: ADH5 [YBR145W] or ADH1 [YOL086C]

109. alcohol dehydrogenase, (acetaldehyde to ethanol) (No1) (r_2115No1)
   9.8155e-07 holo_prot_P38113 + pmet_r_2115 -> ethanol + NAD  (cytoplasm)
   Genes: ADH5 [YBR145W]

110. alcohol dehydrogenase, (acetaldehyde to ethanol) (No2) (r_2115No2)
   3.0864e-07 holo_prot_P00330 + pmet_r_2115 -> ethanol + NAD  (cytoplasm)
   Genes: ADH1 [YOL086C]

111. fatty-acid--CoA ligase (dodecanoate), ER membrane (No1) (r_2194No1)
   CoA [endoplasmic reticulum membrane] + ATP [endoplasmic reticulum membrane] + laurate [endoplasmic reticulum membrane] + 0.0095785 holo_prot_P30624 [cytoplasm] -> lauroyl-CoA [endoplasmic reticulum membrane] + AMP [endoplasmic reticulum membrane] + diphosphate [endoplasmic reticulum membrane]
   Genes: FAA1 [YOR317W]

112. fatty-acid--CoA ligase (dodecanoate), ER membrane (reversible) (No1) (r_2194_REVNo1)
   lauroyl-CoA [endoplasmic reticulum membrane] + AMP [endoplasmic reticulum membrane] + diphosphate [endoplasmic reticulum membrane] + 0.00079271 holo_prot_P30624 [cytoplasm] -> CoA [endoplasmic reticulum membrane] + ATP [endoplasmic reticulum membrane] + laurate [endoplasmic reticulum membrane]
   Genes: FAA1 [YOR317W]

113. fatty-acid--CoA ligase (tetradecanoate), ER membrane (arm) (arm_r_2195)
   CoA + ATP + myristate -> pmet_r_2195  (endoplasmic reticulum membrane)
   Genes: FAA4 [YMR246W] or FAA1 [YOR317W]

114. fatty-acid--CoA ligase (tetradecanoate), ER membrane (No1) (r_2195No1)
   0.0095785 holo_prot_P47912 [cytoplasm] + pmet_r_2195 [endoplasmic reticulum membrane] -> myristoyl-CoA [endoplasmic reticulum membrane] + AMP [endoplasmic reticulum membrane] + diphosphate [endoplasmic reticulum membrane]
   Genes: FAA4 [YMR246W]

115. fatty-acid--CoA ligase (tetradecanoate), ER membrane (reversible) (arm) (arm_r_2195_REV)
   myristoyl-CoA + AMP + diphosphate -> pmet_r_2195_REV  (endoplasmic reticulum membrane)
   Genes: FAA4 [YMR246W] or FAA1 [YOR317W]

116. fatty-acid--CoA ligase (tetradecanoate), ER membrane (reversible) (No1) (r_2195_REVNo1)
   0.00079271 holo_prot_P47912 [cytoplasm] + pmet_r_2195_REV [endoplasmic reticulum membrane] -> CoA [endoplasmic reticulum membrane] + ATP [endoplasmic reticulum membrane] + myristate [endoplasmic reticulum membrane]
   Genes: FAA4 [YMR246W]

117. fatty-acid--CoA ligase (tetradecanoate), ER membrane (reversible) (No2) (r_2195_REVNo2)
   0.00079271 holo_prot_P30624 [cytoplasm] + pmet_r_2195_REV [endoplasmic reticulum membrane] -> CoA [endoplasmic reticulum membrane] + ATP [endoplasmic reticulum membrane] + myristate [endoplasmic reticulum membrane]
   Genes: FAA1 [YOR317W]

118. fatty-acid--CoA ligase (tetradecanoate), ER membrane (No2) (r_2195No2)
   0.0095785 holo_prot_P30624 [cytoplasm] + pmet_r_2195 [endoplasmic reticulum membrane] -> myristoyl-CoA [endoplasmic reticulum membrane] + AMP [endoplasmic reticulum membrane] + diphosphate [endoplasmic reticulum membrane]
   Genes: FAA1 [YOR317W]

119. fatty-acid--CoA ligase (hexadecanoate), ER membrane (arm) (arm_r_2196)
   CoA + ATP + palmitate -> pmet_r_2196  (endoplasmic reticulum membrane)
   Genes: FAA4 [YMR246W] or FAA1 [YOR317W]

120. fatty-acid--CoA ligase (hexadecanoate), ER membrane (No1) (r_2196No1)
   0.0095785 holo_prot_P47912 [cytoplasm] + pmet_r_2196 [endoplasmic reticulum membrane] -> palmitoyl-CoA [endoplasmic reticulum membrane] + AMP [endoplasmic reticulum membrane] + diphosphate [endoplasmic reticulum membrane]
   Genes: FAA4 [YMR246W]

121. fatty-acid--CoA ligase (hexadecanoate), ER membrane (reversible) (arm) (arm_r_2196_REV)
   palmitoyl-CoA + AMP + diphosphate -> pmet_r_2196_REV  (endoplasmic reticulum membrane)
   Genes: FAA4 [YMR246W] or FAA1 [YOR317W]

122. fatty-acid--CoA ligase (hexadecanoate), ER membrane (reversible) (No1) (r_2196_REVNo1)
   0.00079271 holo_prot_P47912 [cytoplasm] + pmet_r_2196_REV [endoplasmic reticulum membrane] -> CoA [endoplasmic reticulum membrane] + ATP [endoplasmic reticulum membrane] + palmitate [endoplasmic reticulum membrane]
   Genes: FAA4 [YMR246W]

123. fatty-acid--CoA ligase (hexadecanoate), ER membrane (reversible) (No2) (r_2196_REVNo2)
   0.00079271 holo_prot_P30624 [cytoplasm] + pmet_r_2196_REV [endoplasmic reticulum membrane] -> CoA [endoplasmic reticulum membrane] + ATP [endoplasmic reticulum membrane] + palmitate [endoplasmic reticulum membrane]
   Genes: FAA1 [YOR317W]

124. fatty-acid--CoA ligase (hexadecanoate), ER membrane (No2) (r_2196No2)
   0.0095785 holo_prot_P30624 [cytoplasm] + pmet_r_2196 [endoplasmic reticulum membrane] -> palmitoyl-CoA [endoplasmic reticulum membrane] + AMP [endoplasmic reticulum membrane] + diphosphate [endoplasmic reticulum membrane]
   Genes: FAA1 [YOR317W]

125. fatty-acid--CoA ligase (hexadecenoate), ER membrane (arm) (arm_r_2197)
   CoA + ATP + palmitoleate -> pmet_r_2197  (endoplasmic reticulum membrane)
   Genes: FAA4 [YMR246W] or FAA1 [YOR317W]

126. fatty-acid--CoA ligase (hexadecenoate), ER membrane (No1) (r_2197No1)
   0.0095785 holo_prot_P47912 [cytoplasm] + pmet_r_2197 [endoplasmic reticulum membrane] -> palmitoleoyl-CoA(4-) [endoplasmic reticulum membrane] + AMP [endoplasmic reticulum membrane] + diphosphate [endoplasmic reticulum membrane]
   Genes: FAA4 [YMR246W]

127. fatty-acid--CoA ligase (hexadecenoate), ER membrane (reversible) (arm) (arm_r_2197_REV)
   palmitoleoyl-CoA(4-) + AMP + diphosphate -> pmet_r_2197_REV  (endoplasmic reticulum membrane)
   Genes: FAA4 [YMR246W] or FAA1 [YOR317W]

128. fatty-acid--CoA ligase (hexadecenoate), ER membrane (reversible) (No1) (r_2197_REVNo1)
   0.00079271 holo_prot_P47912 [cytoplasm] + pmet_r_2197_REV [endoplasmic reticulum membrane] -> CoA [endoplasmic reticulum membrane] + ATP [endoplasmic reticulum membrane] + palmitoleate [endoplasmic reticulum membrane]
   Genes: FAA4 [YMR246W]

129. fatty-acid--CoA ligase (hexadecenoate), ER membrane (reversible) (No2) (r_2197_REVNo2)
   0.00079271 holo_prot_P30624 [cytoplasm] + pmet_r_2197_REV [endoplasmic reticulum membrane] -> CoA [endoplasmic reticulum membrane] + ATP [endoplasmic reticulum membrane] + palmitoleate [endoplasmic reticulum membrane]
   Genes: FAA1 [YOR317W]

130. fatty-acid--CoA ligase (hexadecenoate), ER membrane (No2) (r_2197No2)
   0.0095785 holo_prot_P30624 [cytoplasm] + pmet_r_2197 [endoplasmic reticulum membrane] -> palmitoleoyl-CoA(4-) [endoplasmic reticulum membrane] + AMP [endoplasmic reticulum membrane] + diphosphate [endoplasmic reticulum membrane]
   Genes: FAA1 [YOR317W]

131. fatty-acid--CoA ligase (octadecanoate), ER membrane (arm) (arm_r_2198)
   CoA + ATP + stearate -> pmet_r_2198  (endoplasmic reticulum membrane)
   Genes: FAA4 [YMR246W] or FAA1 [YOR317W]

132. fatty-acid--CoA ligase (octadecanoate), ER membrane (No1) (r_2198No1)
   0.0095785 holo_prot_P47912 [cytoplasm] + pmet_r_2198 [endoplasmic reticulum membrane] -> stearoyl-CoA [endoplasmic reticulum membrane] + AMP [endoplasmic reticulum membrane] + diphosphate [endoplasmic reticulum membrane]
   Genes: FAA4 [YMR246W]

133. fatty-acid--CoA ligase (octadecanoate), ER membrane (reversible) (arm) (arm_r_2198_REV)
   stearoyl-CoA + AMP + diphosphate -> pmet_r_2198_REV  (endoplasmic reticulum membrane)
   Genes: FAA4 [YMR246W] or FAA1 [YOR317W]

134. fatty-acid--CoA ligase (octadecanoate), ER membrane (reversible) (No1) (r_2198_REVNo1)
   0.00079271 holo_prot_P47912 [cytoplasm] + pmet_r_2198_REV [endoplasmic reticulum membrane] -> CoA [endoplasmic reticulum membrane] + ATP [endoplasmic reticulum membrane] + stearate [endoplasmic reticulum membrane]
   Genes: FAA4 [YMR246W]

135. fatty-acid--CoA ligase (octadecanoate), ER membrane (reversible) (No2) (r_2198_REVNo2)
   0.00079271 holo_prot_P30624 [cytoplasm] + pmet_r_2198_REV [endoplasmic reticulum membrane] -> CoA [endoplasmic reticulum membrane] + ATP [endoplasmic reticulum membrane] + stearate [endoplasmic reticulum membrane]
   Genes: FAA1 [YOR317W]

136. fatty-acid--CoA ligase (octadecanoate), ER membrane (No2) (r_2198No2)
   0.0095785 holo_prot_P30624 [cytoplasm] + pmet_r_2198 [endoplasmic reticulum membrane] -> stearoyl-CoA [endoplasmic reticulum membrane] + AMP [endoplasmic reticulum membrane] + diphosphate [endoplasmic reticulum membrane]
   Genes: FAA1 [YOR317W]

137. fatty-acid--CoA ligase (octadecenoate), ER membrane (arm) (arm_r_2199)
   CoA + ATP + oleate -> pmet_r_2199  (endoplasmic reticulum membrane)
   Genes: FAA4 [YMR246W] or FAA1 [YOR317W]

138. fatty-acid--CoA ligase (octadecenoate), ER membrane (No1) (r_2199No1)
   0.0095785 holo_prot_P47912 [cytoplasm] + pmet_r_2199 [endoplasmic reticulum membrane] -> oleoyl-CoA [endoplasmic reticulum membrane] + AMP [endoplasmic reticulum membrane] + diphosphate [endoplasmic reticulum membrane]
   Genes: FAA4 [YMR246W]

139. fatty-acid--CoA ligase (octadecenoate), ER membrane (reversible) (arm) (arm_r_2199_REV)
   oleoyl-CoA + AMP + diphosphate -> pmet_r_2199_REV  (endoplasmic reticulum membrane)
   Genes: FAA4 [YMR246W] or FAA1 [YOR317W]

140. fatty-acid--CoA ligase (octadecenoate), ER membrane (reversible) (No1) (r_2199_REVNo1)
   0.00079271 holo_prot_P47912 [cytoplasm] + pmet_r_2199_REV [endoplasmic reticulum membrane] -> CoA [endoplasmic reticulum membrane] + ATP [endoplasmic reticulum membrane] + oleate [endoplasmic reticulum membrane]
   Genes: FAA4 [YMR246W]

141. fatty-acid--CoA ligase (octadecenoate), ER membrane (reversible) (No2) (r_2199_REVNo2)
   0.00079271 holo_prot_P30624 [cytoplasm] + pmet_r_2199_REV [endoplasmic reticulum membrane] -> CoA [endoplasmic reticulum membrane] + ATP [endoplasmic reticulum membrane] + oleate [endoplasmic reticulum membrane]
   Genes: FAA1 [YOR317W]

142. fatty-acid--CoA ligase (octadecenoate), ER membrane (No2) (r_2199No2)
   0.0095785 holo_prot_P30624 [cytoplasm] + pmet_r_2199 [endoplasmic reticulum membrane] -> oleoyl-CoA [endoplasmic reticulum membrane] + AMP [endoplasmic reticulum membrane] + diphosphate [endoplasmic reticulum membrane]
   Genes: FAA1 [YOR317W]

143. fatty-acid--CoA ligase (dodecanoate), lipid particle (No1) (r_2200No1)
   CoA [lipid particle] + ATP [lipid particle] + laurate [lipid particle] + 0.0095785 holo_prot_P30624 [cytoplasm] -> diphosphate [lipid particle] + AMP [lipid particle] + lauroyl-CoA [lipid particle]
   Genes: FAA1 [YOR317W]

144. fatty-acid--CoA ligase (dodecanoate), lipid particle (reversible) (No1) (r_2200_REVNo1)
   diphosphate [lipid particle] + AMP [lipid particle] + lauroyl-CoA [lipid particle] + 0.00079271 holo_prot_P30624 [cytoplasm] -> CoA [lipid particle] + ATP [lipid particle] + laurate [lipid particle]
   Genes: FAA1 [YOR317W]

145. fatty-acid--CoA ligase (tetradecanoate), lipid particle (arm) (arm_r_2201)
   CoA + ATP + myristate -> pmet_r_2201  (lipid particle)
   Genes: FAA4 [YMR246W] or FAA1 [YOR317W]

146. fatty-acid--CoA ligase (tetradecanoate), lipid particle (No1) (r_2201No1)
   0.0095785 holo_prot_P47912 [cytoplasm] + pmet_r_2201 [lipid particle] -> diphosphate [lipid particle] + AMP [lipid particle] + myristoyl-CoA [lipid particle]
   Genes: FAA4 [YMR246W]

147. fatty-acid--CoA ligase (tetradecanoate), lipid particle (reversible) (arm) (arm_r_2201_REV)
   diphosphate + AMP + myristoyl-CoA -> pmet_r_2201_REV  (lipid particle)
   Genes: FAA4 [YMR246W] or FAA1 [YOR317W]

148. fatty-acid--CoA ligase (tetradecanoate), lipid particle (reversible) (No1) (r_2201_REVNo1)
   0.00079271 holo_prot_P47912 [cytoplasm] + pmet_r_2201_REV [lipid particle] -> CoA [lipid particle] + ATP [lipid particle] + myristate [lipid particle]
   Genes: FAA4 [YMR246W]

149. fatty-acid--CoA ligase (tetradecanoate), lipid particle (reversible) (No2) (r_2201_REVNo2)
   0.00079271 holo_prot_P30624 [cytoplasm] + pmet_r_2201_REV [lipid particle] -> CoA [lipid particle] + ATP [lipid particle] + myristate [lipid particle]
   Genes: FAA1 [YOR317W]

150. fatty-acid--CoA ligase (tetradecanoate), lipid particle (No2) (r_2201No2)
   0.0095785 holo_prot_P30624 [cytoplasm] + pmet_r_2201 [lipid particle] -> diphosphate [lipid particle] + AMP [lipid particle] + myristoyl-CoA [lipid particle]
   Genes: FAA1 [YOR317W]

151. fatty-acid--CoA ligase (hexadecanoate), lipid particle (arm) (arm_r_2202)
   CoA + ATP + palmitate -> pmet_r_2202  (lipid particle)
   Genes: FAA4 [YMR246W] or FAA1 [YOR317W]

152. fatty-acid--CoA ligase (hexadecanoate), lipid particle (No1) (r_2202No1)
   0.0095785 holo_prot_P47912 [cytoplasm] + pmet_r_2202 [lipid particle] -> diphosphate [lipid particle] + AMP [lipid particle] + palmitoyl-CoA [lipid particle]
   Genes: FAA4 [YMR246W]

153. fatty-acid--CoA ligase (hexadecanoate), lipid particle (reversible) (arm) (arm_r_2202_REV)
   diphosphate + AMP + palmitoyl-CoA -> pmet_r_2202_REV  (lipid particle)
   Genes: FAA4 [YMR246W] or FAA1 [YOR317W]

154. fatty-acid--CoA ligase (hexadecanoate), lipid particle (reversible) (No1) (r_2202_REVNo1)
   0.00079271 holo_prot_P47912 [cytoplasm] + pmet_r_2202_REV [lipid particle] -> CoA [lipid particle] + ATP [lipid particle] + palmitate [lipid particle]
   Genes: FAA4 [YMR246W]

155. fatty-acid--CoA ligase (hexadecanoate), lipid particle (reversible) (No2) (r_2202_REVNo2)
   0.00079271 holo_prot_P30624 [cytoplasm] + pmet_r_2202_REV [lipid particle] -> CoA [lipid particle] + ATP [lipid particle] + palmitate [lipid particle]
   Genes: FAA1 [YOR317W]

156. fatty-acid--CoA ligase (hexadecanoate), lipid particle (No2) (r_2202No2)
   0.0095785 holo_prot_P30624 [cytoplasm] + pmet_r_2202 [lipid particle] -> diphosphate [lipid particle] + AMP [lipid particle] + palmitoyl-CoA [lipid particle]
   Genes: FAA1 [YOR317W]

157. fatty-acid--CoA ligase (hexadecenoate), lipid particle (arm) (arm_r_2203)
   CoA + ATP + palmitoleate -> pmet_r_2203  (lipid particle)
   Genes: FAA4 [YMR246W] or FAA1 [YOR317W]

158. fatty-acid--CoA ligase (hexadecenoate), lipid particle (No1) (r_2203No1)
   0.0095785 holo_prot_P47912 [cytoplasm] + pmet_r_2203 [lipid particle] -> diphosphate [lipid particle] + AMP [lipid particle] + palmitoleoyl-CoA(4-) [lipid particle]
   Genes: FAA4 [YMR246W]

159. fatty-acid--CoA ligase (hexadecenoate), lipid particle (reversible) (arm) (arm_r_2203_REV)
   diphosphate + AMP + palmitoleoyl-CoA(4-) -> pmet_r_2203_REV  (lipid particle)
   Genes: FAA4 [YMR246W] or FAA1 [YOR317W]

160. fatty-acid--CoA ligase (hexadecenoate), lipid particle (reversible) (No1) (r_2203_REVNo1)
   0.00079271 holo_prot_P47912 [cytoplasm] + pmet_r_2203_REV [lipid particle] -> CoA [lipid particle] + ATP [lipid particle] + palmitoleate [lipid particle]
   Genes: FAA4 [YMR246W]

161. fatty-acid--CoA ligase (hexadecenoate), lipid particle (reversible) (No2) (r_2203_REVNo2)
   0.00079271 holo_prot_P30624 [cytoplasm] + pmet_r_2203_REV [lipid particle] -> CoA [lipid particle] + ATP [lipid particle] + palmitoleate [lipid particle]
   Genes: FAA1 [YOR317W]

162. fatty-acid--CoA ligase (hexadecenoate), lipid particle (No2) (r_2203No2)
   0.0095785 holo_prot_P30624 [cytoplasm] + pmet_r_2203 [lipid particle] -> diphosphate [lipid particle] + AMP [lipid particle] + palmitoleoyl-CoA(4-) [lipid particle]
   Genes: FAA1 [YOR317W]

163. fatty-acid--CoA ligase (octadecanoate), lipid particle (arm) (arm_r_2204)
   CoA + ATP + stearate -> pmet_r_2204  (lipid particle)
   Genes: FAA4 [YMR246W] or FAA1 [YOR317W]

164. fatty-acid--CoA ligase (octadecanoate), lipid particle (No1) (r_2204No1)
   0.0095785 holo_prot_P47912 [cytoplasm] + pmet_r_2204 [lipid particle] -> diphosphate [lipid particle] + AMP [lipid particle] + stearoyl-CoA [lipid particle]
   Genes: FAA4 [YMR246W]

165. fatty-acid--CoA ligase (octadecanoate), lipid particle (reversible) (arm) (arm_r_2204_REV)
   diphosphate + AMP + stearoyl-CoA -> pmet_r_2204_REV  (lipid particle)
   Genes: FAA4 [YMR246W] or FAA1 [YOR317W]

166. fatty-acid--CoA ligase (octadecanoate), lipid particle (reversible) (No1) (r_2204_REVNo1)
   0.00079271 holo_prot_P47912 [cytoplasm] + pmet_r_2204_REV [lipid particle] -> CoA [lipid particle] + ATP [lipid particle] + stearate [lipid particle]
   Genes: FAA4 [YMR246W]

167. fatty-acid--CoA ligase (octadecanoate), lipid particle (reversible) (No2) (r_2204_REVNo2)
   0.00079271 holo_prot_P30624 [cytoplasm] + pmet_r_2204_REV [lipid particle] -> CoA [lipid particle] + ATP [lipid particle] + stearate [lipid particle]
   Genes: FAA1 [YOR317W]

168. fatty-acid--CoA ligase (octadecanoate), lipid particle (No2) (r_2204No2)
   0.0095785 holo_prot_P30624 [cytoplasm] + pmet_r_2204 [lipid particle] -> diphosphate [lipid particle] + AMP [lipid particle] + stearoyl-CoA [lipid particle]
   Genes: FAA1 [YOR317W]

169. fatty-acid--CoA ligase (octadecenoate), lipid particle (arm) (arm_r_2205)
   CoA + ATP + oleate -> pmet_r_2205  (lipid particle)
   Genes: FAA4 [YMR246W] or FAA1 [YOR317W]

170. fatty-acid--CoA ligase (octadecenoate), lipid particle (No1) (r_2205No1)
   0.0095785 holo_prot_P47912 [cytoplasm] + pmet_r_2205 [lipid particle] -> diphosphate [lipid particle] + AMP [lipid particle] + oleoyl-CoA [lipid particle]
   Genes: FAA4 [YMR246W]

171. fatty-acid--CoA ligase (octadecenoate), lipid particle (reversible) (arm) (arm_r_2205_REV)
   diphosphate + AMP + oleoyl-CoA -> pmet_r_2205_REV  (lipid particle)
   Genes: FAA4 [YMR246W] or FAA1 [YOR317W]

172. fatty-acid--CoA ligase (octadecenoate), lipid particle (reversible) (No1) (r_2205_REVNo1)
   0.00079271 holo_prot_P47912 [cytoplasm] + pmet_r_2205_REV [lipid particle] -> CoA [lipid particle] + ATP [lipid particle] + oleate [lipid particle]
   Genes: FAA4 [YMR246W]

173. fatty-acid--CoA ligase (octadecenoate), lipid particle (reversible) (No2) (r_2205_REVNo2)
   0.00079271 holo_prot_P30624 [cytoplasm] + pmet_r_2205_REV [lipid particle] -> CoA [lipid particle] + ATP [lipid particle] + oleate [lipid particle]
   Genes: FAA1 [YOR317W]

174. fatty-acid--CoA ligase (octadecenoate), lipid particle (No2) (r_2205No2)
   0.0095785 holo_prot_P30624 [cytoplasm] + pmet_r_2205 [lipid particle] -> diphosphate [lipid particle] + AMP [lipid particle] + oleoyl-CoA [lipid particle]
   Genes: FAA1 [YOR317W]

175. fatty-acid--CoA ligase (hexadecenoate), peroxisome (No1) (r_2206No1)
   ATP [peroxisome] + CoA [peroxisome] + palmitoleate [peroxisome] + 0.0095785 holo_prot_P39518 [cytoplasm] -> AMP [peroxisome] + diphosphate [peroxisome] + palmitoleoyl-CoA(4-) [peroxisome]
   Genes: FAA2 [YER015W]

176. acyl-CoA oxidase (palmitoleoyl-CoA) (No1) (r_2242No1)
   oxygen [peroxisome] + palmitoleoyl-CoA(4-) [peroxisome] + 3.2337e-05 holo_prot_P13711 [cytoplasm] -> hydrogen peroxide [peroxisome] + trans-2,cis-9-hexadecadienoyl-CoA [peroxisome]
   Genes: POX1 [YGL205W]

177. fatty-acid--CoA ligase (hexadecenoate), peroxisome (reversible) (No1) (r_2206_REVNo1)
   AMP [peroxisome] + diphosphate [peroxisome] + palmitoleoyl-CoA(4-) [peroxisome] + 0.00079271 holo_prot_P39518 [cytoplasm] -> ATP [peroxisome] + CoA [peroxisome] + palmitoleate [peroxisome]
   Genes: FAA2 [YER015W]

178. fatty-acid--CoA ligase (octadecenoate), peroxisome (No1) (r_2208No1)
   ATP [peroxisome] + CoA [peroxisome] + oleate [peroxisome] + 0.0095785 holo_prot_P39518 [cytoplasm] -> AMP [peroxisome] + diphosphate [peroxisome] + oleoyl-CoA [peroxisome]
   Genes: FAA2 [YER015W]

179. acyl-CoA oxidase (oleoyl-CoA) (No1) (r_2245No1)
   oleoyl-CoA [peroxisome] + oxygen [peroxisome] + 3.2337e-05 holo_prot_P13711 [cytoplasm] -> hydrogen peroxide [peroxisome] + trans-2,cis-9-octadecadienoyl-CoA [peroxisome]
   Genes: POX1 [YGL205W]

180. fatty-acid--CoA ligase (octadecenoate), peroxisome (reversible) (No1) (r_2208_REVNo1)
   AMP [peroxisome] + diphosphate [peroxisome] + oleoyl-CoA [peroxisome] + 0.00079271 holo_prot_P39518 [cytoplasm] -> ATP [peroxisome] + CoA [peroxisome] + oleate [peroxisome]
   Genes: FAA2 [YER015W]

181. fatty-acid--CoA ligase (arachidate), cell envelope (No1) (r_2209No1)
   ATP [cell envelope] + CoA [cell envelope] + arachidate [cell envelope] + 0.0095785 holo_prot_P39002 [cytoplasm] -> AMP [cell envelope] + diphosphate [cell envelope] + icosanoyl-CoA [cell envelope]
   Genes: FAA3 [YIL009W]

182. fatty-acid--CoA ligase (arachidate), cell envelope (reversible) (No1) (r_2209_REVNo1)
   AMP [cell envelope] + diphosphate [cell envelope] + icosanoyl-CoA [cell envelope] + 0.00079271 holo_prot_P39002 [cytoplasm] -> ATP [cell envelope] + CoA [cell envelope] + arachidate [cell envelope]
   Genes: FAA3 [YIL009W]

183. fatty-acid--CoA ligase (behenate), cell envelope (No1) (r_2210No1)
   ATP [cell envelope] + CoA [cell envelope] + behenate [cell envelope] + 0.0095785 holo_prot_P39002 [cytoplasm] -> AMP [cell envelope] + diphosphate [cell envelope] + docosanoyl-CoA [cell envelope]
   Genes: FAA3 [YIL009W]

184. fatty-acid--CoA ligase (behenate), cell envelope (reversible) (No1) (r_2210_REVNo1)
   AMP [cell envelope] + diphosphate [cell envelope] + docosanoyl-CoA [cell envelope] + 0.00079271 holo_prot_P39002 [cytoplasm] -> ATP [cell envelope] + CoA [cell envelope] + behenate [cell envelope]
   Genes: FAA3 [YIL009W]

185. fatty-acid--CoA ligase (lignoceric acid), cell envelope (No1) (r_2211No1)
   ATP [cell envelope] + CoA [cell envelope] + lignoceric acid [cell envelope] + 0.0095785 holo_prot_P39002 [cytoplasm] -> AMP [cell envelope] + diphosphate [cell envelope] + tetracosanoyl-CoA [cell envelope]
   Genes: FAA3 [YIL009W]

186. fatty-acid--CoA ligase (lignoceric acid), cell envelope (reversible) (No1) (r_2211_REVNo1)
   AMP [cell envelope] + diphosphate [cell envelope] + tetracosanoyl-CoA [cell envelope] + 0.00079271 holo_prot_P39002 [cytoplasm] -> ATP [cell envelope] + CoA [cell envelope] + lignoceric acid [cell envelope]
   Genes: FAA3 [YIL009W]

187. fatty-acid--CoA ligase (cerotic acid), cell envelope (No1) (r_2212No1)
   ATP [cell envelope] + CoA [cell envelope] + cerotic acid [cell envelope] + 0.0095785 holo_prot_P39002 [cytoplasm] -> AMP [cell envelope] + diphosphate [cell envelope] + hexacosanoyl-CoA [cell envelope]
   Genes: FAA3 [YIL009W]

188. fatty-acid--CoA ligase (cerotic acid), cell envelope (reversible) (No1) (r_2212_REVNo1)
   AMP [cell envelope] + diphosphate [cell envelope] + hexacosanoyl-CoA [cell envelope] + 0.00079271 holo_prot_P39002 [cytoplasm] -> ATP [cell envelope] + CoA [cell envelope] + cerotic acid [cell envelope]
   Genes: FAA3 [YIL009W]